Organism: Sutterella parvirubra YIT 11816. Proteins placed by automatic annotation (unreviewed entries).

Sub-pathway: iminoaspartate from L-aspartate (dehydrogenase route)
Step 1 of 1: aspartate dehydrogenase (EC 1.4.1.21). Genes: nadX (HMPREF9440_01297, H3KEY2)
  L-aspartate + NADP(+) + H2O = oxaloacetate + NH4(+) + NADPH + H(+) [RHEA:11784]
  L-aspartate + NAD(+) + H2O = oxaloacetate + NH4(+) + NADH + H(+) [RHEA:11788]

Sub-pathway: nicotinate D-ribonucleotide from nicotinate
Step 1 of 1: nicotinate phosphoribosyltransferase (EC 6.3.4.21). Genes: pncB (HMPREF9440_02522, H3KIB4)
  5-phospho-alpha-D-ribose 1-diphosphate + nicotinate + ATP + H2O = nicotinate beta-D-ribonucleotide + ADP + phosphate + diphosphate [RHEA:36163]

Sub-pathway: deamido-NAD(+) from nicotinate D-ribonucleotide
Step 1 of 1: nicotinate-nucleotide adenylyltransferase (EC 2.7.7.18). Genes: nadD (HMPREF9440_01932, H3KGQ0)
  nicotinate beta-D-ribonucleotide + ATP + H(+) = deamido-NAD(+) + diphosphate [RHEA:22860]

Sub-pathway: NAD(+) from deamido-NAD(+) (ammonia route)
Step 1 of 1: NAD(+) synthase (EC 6.3.1.5). Genes: HMPREF9440_00406 (H3KCF4)
  deamido-NAD(+) + NH4(+) + ATP = AMP + diphosphate + NAD(+) + H(+) [RHEA:21188]

Pathway: NAD(+) biosynthesis (cofactor biosynthesis) in Sutterella parvirubra YIT 11816.
